Regulon: Bostr.25463s0283 targets
Species: Boechera stricta
Database: PlantRegMap
Method: promoter motif matches that lie in conserved elements or pass the FunTFBS conservation filter

Targets with a functional binding site (FunTFBS) (26):
Bostr.0568s0433, Bostr.10064s0022, Bostr.10273s0091, Bostr.10273s0438, Bostr.12659s0187, Bostr.12659s0338, Bostr.13175s0035, Bostr.13671s0418, Bostr.18473s0190, Bostr.18473s0191, Bostr.19424s0872, Bostr.20055s0045, Bostr.20129s0354, Bostr.20505s0096, Bostr.20505s0164, Bostr.22252s0015, Bostr.23794s0655, Bostr.23794s0656, Bostr.26833s0514, Bostr.29827s0215, Bostr.3640s0122, Bostr.7128s0611, Bostr.7128s0612, Bostr.7365s0072, Bostr.7867s0919,
Bostr.7867s1249

Targets with a motif in a conserved element (147):
Bostr.0556s0227, Bostr.0556s0234, Bostr.0556s0695, Bostr.0568s0283, Bostr.0568s0302, Bostr.0568s0398, Bostr.0568s0452, Bostr.10040s0088, Bostr.10064s0049, Bostr.10199s0011, Bostr.10273s0023, Bostr.10273s0254, Bostr.10273s0417, Bostr.10689s0075, Bostr.11568s0052, Bostr.11793s0043, Bostr.11793s0066, Bostr.11793s0133, Bostr.12587s0004, Bostr.12659s0318, Bostr.13129s0062, Bostr.13129s0236, Bostr.13158s0002, Bostr.13158s0103, Bostr.13158s0163,
Bostr.13158s0307, Bostr.13175s0033, Bostr.13175s0034, Bostr.13175s0080, Bostr.13175s0092, Bostr.13671s0014, Bostr.13671s0217, Bostr.13671s0392, Bostr.14419s0033, Bostr.1460s0087, Bostr.15697s0168, Bostr.15697s0220, Bostr.15774s0010, Bostr.15774s0059, Bostr.17584s0017, Bostr.18473s0179, Bostr.18473s0266, Bostr.18473s0281, Bostr.19046s0084, Bostr.19424s0182, Bostr.19424s0240, Bostr.19424s0592, Bostr.19424s0637, Bostr.19424s0711, Bostr.19424s0737,
Bostr.19424s0956, Bostr.19424s1161, Bostr.20129s0103, Bostr.20129s0210, Bostr.20129s0215, Bostr.20129s0383, Bostr.20505s0116, Bostr.20505s0135, Bostr.21942s0014, Bostr.22252s0010, Bostr.22252s0032, Bostr.22252s0070, Bostr.22252s0187, Bostr.23794s0039, Bostr.23794s0460, Bostr.23794s0768, Bostr.2392s0043, Bostr.24513s0199, Bostr.25219s0212, Bostr.25219s0267, Bostr.25219s0312, Bostr.25219s0323, Bostr.25219s0397, Bostr.25219s0497, Bostr.25375s0017,
Bostr.25542s0099, Bostr.25542s0140, Bostr.2570s0131, Bostr.25849s0017, Bostr.26092s0002, Bostr.26527s0198, Bostr.26527s0381, Bostr.26675s0409, Bostr.26833s0010, Bostr.26833s0304, Bostr.26833s0571, Bostr.26833s0677, Bostr.26833s0710, Bostr.26959s0187, Bostr.26959s0207, Bostr.26959s0355, Bostr.26959s0399, Bostr.27991s0100, Bostr.28625s0001, Bostr.28625s0022, Bostr.28625s0038, Bostr.28625s0054, Bostr.28625s0095, Bostr.28625s0163, Bostr.2902s0053,
Bostr.2902s0193, Bostr.2902s0222, Bostr.2902s0233, Bostr.29044s0053, Bostr.29223s0014, Bostr.29223s0194, Bostr.29827s0266, Bostr.29827s0295, Bostr.2983s0085, Bostr.2983s0112, Bostr.2983s0193, Bostr.30275s0144, Bostr.30275s0151, Bostr.30275s0209, Bostr.30275s0357, Bostr.3148s0117, Bostr.3148s0264, Bostr.3288s0177, Bostr.3751s0046, Bostr.3877s0045, Bostr.4824s0026, Bostr.5022s0043, Bostr.5022s0053, Bostr.5022s0084, Bostr.5022s0099,
Bostr.5022s0143, Bostr.5325s0025, Bostr.6251s0076, Bostr.6251s0157, Bostr.6864s0170, Bostr.7128s0193, Bostr.7128s0275, Bostr.7128s0455, Bostr.7867s0066, Bostr.7867s0155, Bostr.7867s0506, Bostr.7867s0512, Bostr.7867s0686, Bostr.7867s1568, Bostr.7903s0026, Bostr.8819s0079, Bostr.8819s0098, Bostr.8819s0099, Bostr.8819s0121, Bostr.8819s0145, Bostr.9345s0066, Bostr.9638s0032
